NAD(+) biosynthesis in Saccharolobus solfataricus P2

Class: Cofactor biosynthesis. Proteins placed by automatic annotation (unreviewed entries).

Sub-pathway: nicotinate D-ribonucleotide from nicotinate
Step 1 of 1: nicotinate phosphoribosyltransferase (EC 6.3.4.21). Genes: SSO0354 (Q980F6)
  5-phospho-alpha-D-ribose 1-diphosphate + nicotinate + ATP + H2O = nicotinate beta-D-ribonucleotide + ADP + phosphate + diphosphate [RHEA:36163]

Sub-pathway: nicotinate D-ribonucleotide from quinolinate
Step 1 of 1: nicotinate-nucleotide diphosphorylase (carboxylating) (EC 2.4.2.19). Genes: SSO0996 (Q97ZC6)
  nicotinate beta-D-ribonucleotide + CO2 + diphosphate = quinolinate + 5-phospho-alpha-D-ribose 1-diphosphate + 2 H(+) [RHEA:12733]
